Arginine and proline metabolism in Dechloromonas denitrificans ATCC BAA 841
Subsystem of EMBL GEMs Dechloromonas denitrificans ATCC BAA 841, a genome-scale metabolic model of Dechloromonas denitrificans ATCC BAA 841. It holds 32 reactions and 32 genes.
The model file names no subsystems; reactions are grouped by the subsystem or pathway that their identifiers have in BiGG, VMH, KEGG or MetaCyc, so a group may be only a fragment of its pathway.

1. Adenosylmethionine decarboxylase (ADMDC), EC 4.1.1.50
   S-Adenosyl-L-methionine + H+ => S-Adenosylmethioninamine + CO2  (cytosol)
   Genes: WP_066885008.1

2. Spermidine synthase (SPMS), EC 2.5.1.16
   S-Adenosylmethioninamine + Putrescine => 5-Methylthioadenosine + H+ + Spermidine  (cytosol)
   Genes: WP_066883211.1 or WP_066887387.1

3. 5  methylthioadenosine phosphorylase (MTAP), EC 2.4.2.28
   5-Methylthioadenosine + Phosphate => Adenine + 5-Methylthio-5-deoxy-D-ribose 1-phosphate  (cytosol)
   Genes: WP_066879165.1

4. 5-methylthioribose-1-phosphate isomerase (MTRI), EC 5.3.1.23
   5-Methylthio-5-deoxy-D-ribose 1-phosphate <=> 5-Methylthio-5-deoxy-D-ribulose 1-phosphate  (cytosol)
   Genes: WP_066882559.1

5. 5-Methylthio-5-deoxy-D-ribulose 1-phosphate dehydratase (MDRPD), EC 4.2.1.109
   5-Methylthio-5-deoxy-D-ribulose 1-phosphate => H2O + 2,3-diketo-5-methylthio-1-phosphopentane  (cytosol)

6. 2,3-diketo-5-methylthio-1-phosphopentane degradation reaction (DKMPPD3)
   3 H2O + 2 Nicotinamide adenine dinucleotide + 2,3-diketo-5-methylthio-1-phosphopentane => Formate + 4 H+ + 2 Nicotinamide adenine dinucleotide - reduced + Phosphate + 2-keto-4-methylthiobutyrate  (cytosol)

7. 2-keto-4-methylthiobutyrate transamination (UNK3), EC 2.6.1.5, 2.6.1.57
   L-Glutamate + 2-keto-4-methylthiobutyrate => 2-Oxoglutarate + L-Methionine  (cytosol)
   Genes: WP_066883635.1

8. 4-aminobutyrate transaminase (ABTA), EC 2.6.1.19
   4-Aminobutanoate + 2-Oxoglutarate => L-Glutamate + Succinic semialdehyde  (cytosol)
   Genes: WP_066880691.1

9. N-acetylglutamate synthase (ACGS), EC 2.3.1.1
   Acetyl-CoA + L-Glutamate => N-Acetyl-L-glutamate + Coenzyme A + H+  (cytosol)
   Genes: WP_066881674.1 or WP_066886384.1

10. Acetylglutamate kinase (ACGK), EC 2.7.2.8
   N-Acetyl-L-glutamate + ATP => N-Acetyl-L-glutamyl 5-phosphate + ADP  (cytosol)
   Genes: WP_066881206.1

11. N-acetyl-g-glutamyl-phosphate reductase (AGPR), EC 1.2.1.38
   N-Acetyl-L-glutamate 5-semialdehyde + Nicotinamide adenine dinucleotide phosphate + Phosphate <=> N-Acetyl-L-glutamyl 5-phosphate + H+ + Nicotinamide adenine dinucleotide phosphate - reduced  (cytosol)
   Genes: WP_066886378.1

12. Acetylornithine transaminase (ACOTA), EC 2.6.1.11
   N2-Acetyl-L-ornithine + 2-Oxoglutarate <=> N-Acetyl-L-glutamate 5-semialdehyde + L-Glutamate  (cytosol)
   Genes: WP_066880691.1 or WP_066884718.1

13. Glutamate 5-kinase (GLU5K), EC 2.7.2.11
   ATP + L-Glutamate => ADP + L-Glutamate 5-phosphate  (cytosol)
   Genes: WP_066882857.1

14. Glutamate-5-semialdehyde dehydrogenase (G5SD), EC 1.2.1.41
   L-Glutamate 5-phosphate + H+ + Nicotinamide adenine dinucleotide phosphate - reduced => L-Glutamate 5-semialdehyde + Nicotinamide adenine dinucleotide phosphate + Phosphate  (cytosol)
   Genes: WP_066881033.1

15. L-glutamate 5-semialdehyde dehydratase (spontaneous) (G5SADs)
   L-Glutamate 5-semialdehyde => 1-Pyrroline-5-carboxylate + H+ + H2O  (cytosol)
   Genes: none (spontaneous)

16. 1-pyrroline-5-carboxylate dehydrogenase (P5CD), EC 1.5.1.12
   1-Pyrroline-5-carboxylate + 2 H2O + Nicotinamide adenine dinucleotide => L-Glutamate + H+ + Nicotinamide adenine dinucleotide - reduced  (cytosol)
   Genes: WP_066886173.1 or WP_083518132.1

17. Pyrroline-5-carboxylate reductase (P5CR), EC 1.5.1.2
   1-Pyrroline-5-carboxylate + 2 H+ + Nicotinamide adenine dinucleotide phosphate - reduced => Nicotinamide adenine dinucleotide phosphate + L-Proline  (cytosol)
   Genes: WP_066879653.1 or WP_066885415.1

18. Proline dehydrogenase (PROD2), EC 1.5.99.8
   Flavin adenine dinucleotide oxidized + L-Proline => 1-Pyrroline-5-carboxylate + Flavin adenine dinucleotide reduced + H+  (cytosol)
   Genes: WP_083518132.1

19. Pyrroline-5-carboxylate reductase(nadh) (P5CRx), EC 1.5.99.8
   1-Pyrroline-5-carboxylate + 2 H+ + Nicotinamide adenine dinucleotide - reduced => Nicotinamide adenine dinucleotide + L-Proline  (cytosol)
   Genes: WP_066879653.1

20. Succinate-semialdehyde dehydrogenase (NAD) (SSALx), EC 1.2.1.24
   H2O + Nicotinamide adenine dinucleotide + Succinic semialdehyde => 2 H+ + Nicotinamide adenine dinucleotide - reduced + Succinate  (cytosol)
   Genes: WP_066884746.1 or WP_066886288.1

21. Succinate-semialdehyde dehydrogenase (NADP) (SSALy), EC 1.2.1.79
   H2O + Nicotinamide adenine dinucleotide phosphate + Succinic semialdehyde => 2 H+ + Nicotinamide adenine dinucleotide phosphate - reduced + Succinate  (cytosol)
   Genes: WP_066884746.1 or WP_066886288.1 or WP_066887346.1

22. Ornithine transaminase (ORNTA), EC 2.6.1.13
   2-Oxoglutarate + Ornithine => L-Glutamate + L-Glutamate 5-semialdehyde  (cytosol)
   Genes: WP_066880937.1 or WP_066884718.1

23. Putrescine Transaminase (PTRCTA), EC 2.6.1.82
   2-Oxoglutarate + Putrescine => 4-Aminobutanal + L-Glutamate  (cytosol)

24. Aminobutyraldehyde dehydrogenase (ABUTD), EC 1.2.1.3
   4-Aminobutanal + H2O + Nicotinamide adenine dinucleotide => 4-Aminobutanoate + 2 H+ + Nicotinamide adenine dinucleotide - reduced  (cytosol)
   Genes: WP_066886288.1

25. Aminopeptidase (pro-gly) (AMPTASEPG)
   H2O + L-Prolinylglycine => Glycine + L-Proline  (cytosol)
   Genes: WP_066879206.1 or WP_066880780.1 or WP_066881603.1

26. Carbamoyl-phosphate synthase (glutamine-hydrolysing) (CBPS), EC 6.3.5.5
   2 ATP + L-Glutamine + H2O + Bicarbonate => 2 ADP + Carbamoyl phosphate + L-Glutamate + 2 H+ + Phosphate  (cytosol)
   Genes: WP_066882728.1 or WP_066882729.1 or (WP_066882728.1 and WP_066882729.1)

27. Ornithine carbamoyltransferase (OCBT), EC 2.1.3.3
   Carbamoyl phosphate + Ornithine <=> L-Citrulline + H+ + Phosphate  (cytosol)
   Genes: WP_066880690.1

28. Argininosuccinate synthase (ARGSS), EC 6.3.4.5
   L-Aspartate + ATP + L-Citrulline => AMP + N(omega)-(L-Arginino)succinate + H+ + Diphosphate  (cytosol)
   Genes: WP_066880688.1

29. Argininosuccinate lyase (ARGSL), EC 4.3.2.1
   N(omega)-(L-Arginino)succinate <=> L-Arginine + Fumarate  (cytosol)
   Genes: WP_066881592.1

30. Arginine decarboxylase (ARGDC), EC 4.1.1.19
   L-Arginine + H+ => Agmatine + CO2  (cytosol)
   Genes: WP_066881126.1

31. Agmatinase (AGMT), EC 3.5.3.11
   Agmatine + H2O => Putrescine + Urea  (cytosol)

32. Ornithine cyclodeaminase (ORNCD), EC 4.3.1.12
   Ornithine => Ammonium + L-Proline  (cytosol)
   Genes: WP_066882108.1

Genes: WP_066880691.1, WP_066886288.1, WP_066881206.1, WP_066881674.1, WP_066886384.1, WP_066884718.1, WP_066885008.1, WP_066886378.1, WP_066879206.1, WP_066880780.1, WP_066881603.1, WP_066881126.1, WP_066881592.1, WP_066880688.1, WP_066882728.1, WP_066882729.1, WP_066881033.1, WP_066882857.1, WP_066879165.1, WP_066882559.1, WP_066880690.1, WP_066882108.1, WP_066880937.1, WP_066886173.1, WP_083518132.1, WP_066879653.1, WP_066885415.1, WP_066883211.1, WP_066887387.1, WP_066884746.1, WP_066887346.1, WP_066883635.1